Regulon: PEQU_34977 targets
Species: Phalaenopsis equestris
Database: PlantRegMap

Genes with the motif in their promoter (82):
PEQU_00231 PEQU_00314 PEQU_00381 PEQU_00511 PEQU_00842 PEQU_01296 PEQU_02680 PEQU_03300 PEQU_03493 PEQU_03501 PEQU_03805 PEQU_04583 PEQU_04989 PEQU_05151 PEQU_06048 PEQU_06476 PEQU_07926 PEQU_08436 PEQU_08509 PEQU_09434 PEQU_10399 PEQU_10675 PEQU_11143 PEQU_11214 PEQU_11299
PEQU_11786 PEQU_11798 PEQU_12330 PEQU_12383 PEQU_12548 PEQU_12659 PEQU_12788 PEQU_13046 PEQU_13074 PEQU_13091 PEQU_13101 PEQU_13935 PEQU_14334 PEQU_14365 PEQU_14656 PEQU_15536 PEQU_15599 PEQU_15800 PEQU_15995 PEQU_17535 PEQU_18349 PEQU_18893 PEQU_19290 PEQU_20392 PEQU_21596
PEQU_22818 PEQU_22859 PEQU_23293 PEQU_23565 PEQU_24547 PEQU_24940 PEQU_25267 PEQU_25456 PEQU_26950 PEQU_27140 PEQU_27887 PEQU_29202 PEQU_30155 PEQU_30959 PEQU_31977 PEQU_32687 PEQU_33080 PEQU_33150 PEQU_33383 PEQU_36406 PEQU_36490 PEQU_36618 PEQU_37175 PEQU_37802 PEQU_38047
PEQU_39965 PEQU_40146 PEQU_41263 PEQU_41277 PEQU_41436 PEQU_41458 PEQU_42206
